EMBL GEMs Inquilinus limosus: Aromatic Compound degradation
Organism: Inquilinus limosus
8 reactions and 6 genes.
The model file names no subsystems; reactions are grouped by the subsystem or pathway that their identifiers have in BiGG, VMH, KEGG or MetaCyc, so a group may be only a fragment of its pathway.

1. Benzoylsuccinyl-CoA thiolase (BSCT)
   CoA + 4 H+ + O-Succinylbenzoyl-CoA <-> Succinyl-CoA + Benzoyl-CoA  (cytosol)

2. Succinyl:benzoate CoA transferase (SUCBZT1)
   4 H+ + Succinyl-CoA + Benzoate <-> Succinate + Benzoyl-CoA  (cytosol)
   Genes: WP_088156335.1

3. Succinyl:4-hydroxybenzoate CoA transferase (SUCBZT2)
   4-Hydroxybenzoate + Succinyl-CoA <-> Succinate + 4 hydroxybenoyl CoA  (cytosol)
   Genes: WP_088156335.1

4. 4-hydroxybenzoylCoA reducatse (4HBZR)
   6 H+ + 4 hydroxybenoyl CoA + Ferredoxin (reduced form 4:2) -> H2O + Benzoyl-CoA + Ferredoxin (oxidized form 4:2)  (cytosol)
   Genes: WP_088149110.1 and WP_088149112.1 and WP_088155087.1

5. Benzaldehyde dehydrogenase (BZDH), EC 1.2.1.29
   H2O + NAD+ + Benzaldehyde -> 2 H+ + NADH + Benzoate  (cytosol)
   Genes: WP_088153274.1

6. Benzoate CoA ligase (BCOALIG), EC 6.2.1.25
   ATP + CoA + 4 H+ + Benzoate -> AMP + Diphosphate + Benzoyl-CoA  (cytosol)
   Genes: WP_088151711.1

7. VNDH 2 (VNDH_2), EC 1.2.1.64
   H2O + NAD+ + 4-Hydroxybenzaldehyde -> 4-Hydroxybenzoate + 2 H+ + NADH  (cytosol)
   Genes: WP_088153274.1

8. 4-hydroxybenzoate--coenzyme A ligase (BCOALIG2), EC 6.2.1.27
   4-Hydroxybenzoate + ATP + CoA -> AMP + Diphosphate + 4 hydroxybenoyl CoA  (cytosol)
   Genes: WP_088151711.1

Genes: WP_088149110.1, WP_088149112.1, WP_088155087.1, WP_088151711.1, WP_088153274.1, WP_088156335.1